Organism: Chenopodium quinoa
Source: MapMan bin assignment (MapMan store resource 546)

Genes assigned to this bin (3):
- aur62001416-ra
- aur62025624-ra
- aur62025956-ra

MapMan bin: Chromatin organisation > nucleosome remodeling > ISWI chromatin remodeling complexes > ISWI-CRA complex > component ARID5
Identifier: 12.4.2.3.2
Parent bin: Chromatin organisation > nucleosome remodeling > ISWI chromatin remodeling complexes > ISWI-CRA complex
